RNA processing > pre-mRNA splicing > U2-type-intron-specific major spliceosome > U2 small nuclear ribonucleoprotein particle (snRNP) > pre-mRNA splicing factor (SPF31)
Miscanthus sinensis, MapMan bin assignment (PLAZA 5.0)

Identifier: 16.2.1.2.7
Parent bin: RNA processing > pre-mRNA splicing > U2-type-intron-specific major spliceosome > U2 small nuclear ribonucleoprotein particle (snRNP)

Genes assigned to this bin (2):
- Misin02G399200
- Misin01G408900
